Vesicle trafficking > multi-pathway trafficking regulation > vesicle tethering > Golgin-mediated tethering > golgin (GC5/TMF)
Beta vulgaris subsp. vulgaris, MapMan bin assignment (MapMan store resource 534)

Identifier: 22.5.2.10.6
Parent bin: Vesicle trafficking > multi-pathway trafficking regulation > vesicle tethering > Golgin-mediated tethering

Genes assigned to this bin (1):
- bv9_221100_dgic
